A KEGG organism pathway
Organism: Camelus bactrianus (Bactrian camel) (Eukaryotes > Animals > Mammals > Artiodactyla)
Projected from a reference pathway through KEGG orthologs, so not all of it need apply to this organism.

Interactions and regulation (reference wiring, genes placed by orthology):
  Key: -> activation, -| inhibition, => induced expression, =| repressed expression, --- binding, -+- dissociation, ..> indirect effect, -/- lost interaction, ... state change.
  105070345 [GSTP]/105070346 [GSTP] -/- 2-Amino-1-methyl-6-phenylimidazo[4,5-b]pyridine
  CDKN1B -/- the complex of CDK2 + CCNE1/CCNE2
  the complex of CDK2 + CCNE1/CCNE2 phosphorylates RB1
  PTEN -/- Phosphatidylinositol-3,4,5-trisphosphate
  NKX3-1 -/- AKT2/AKT1/AKT3
  AKT2/AKT1/AKT3 -> MDM2; CHUK/IKBKB/IKBKG; MTOR (phosphorylation)
  AKT2/AKT1/AKT3 -| CASP9; BAD; FOXO1; CDKN1A; CDKN1B; GSK3B (phosphorylation)
  CHUK/IKBKB/IKBKG phosphorylates NFKBIA
  MDM2 -| TP53
  GSK3B -| ATF4 group (ATF4, CREB1, CREB5, CREB3L2, CREB3, CREB3L4, CREB3L1, CREB3L3); CTNNB1 (phosphorylation)
  ATF4 group -| CREBBP/EP300
  CREBBP/EP300 -/- TP53
  CTNNB1 -| CREBBP/EP300
  CTNNB1 -> TCF7 group (TCF7, TCF7L1, TCF7L2, LEF1)
  TCF7 group => CCND1
  E2F1/E2F2/E2F3 -+- RB1
  EGF group (EGF, PDGFA, PDGFB, PDGFD, PDGFC, IGF1, TGFA) -> EGFR group (EGFR, FGFR1, PDGFRA, ERBB2, INSRR, IGF1R, PDGFRB, FGFR2)
  EGFR group -> PIK3CA group (PIK3CA, PIK3CB, PIK3CD, PIK3R1, PIK3R3, PIK3R2); GRB2
  PIK3CA group -> PDPK1; AKT2/AKT1/AKT3 via Phosphatidylinositol-3,4,5-trisphosphate
  PDPK1 -> AKT2/AKT1/AKT3 (phosphorylation)
  GRB2 -> SOS2/SOS1
  SOS2/SOS1 -> HRAS/KRAS/NRAS
  HRAS/KRAS/NRAS -> BRAF/RAF1/ARAF
  BRAF/RAF1/ARAF -> MAP2K1/MAP2K2 (phosphorylation)
  MAP2K1/MAP2K2 -> MAPK1/MAPK3 (phosphorylation)
  MAPK1/MAPK3 ..> AR
  NFKB1/RELA -+- NFKBIA
  NFKB1/RELA => BCL2
  Dihydrotestosterone -> the complex of AR + HSP90AA1/HSP90AB1/HSP90B1
  the complex of AR + HSP90AA1/HSP90AB1/HSP90B1 -> AR
  Testosterone -> the complex of AR + HSP90AA1/HSP90AB1/HSP90B1
  Progesterone/Flutamide/Estradiol-17beta -> the complex of AR + HSP90AA1/HSP90AB1/HSP90B1

Genes:
  PIK3CA (105063312): LOW QUALITY PROTEIN: phosphatidylinositol 4,5-bisphosphate 3-kinase catalytic subunit alpha isoform [K00922; EC 2.7.1.153]
  PIK3CB (105066839): LOW QUALITY PROTEIN: phosphatidylinositol 4,5-bisphosphate 3-kinase catalytic subunit beta isoform [K00922; EC 2.7.1.153]
  PIK3CD (105071167): LOW QUALITY PROTEIN: phosphatidylinositol 4,5-bisphosphate 3-kinase catalytic subunit delta isoform [K00922; EC 2.7.1.153]
  PTEN (105081861): phosphatidylinositol 3,4,5-trisphosphate 3-phosphatase and dual-specificity protein phosphatase PTEN [K01110; EC 3.1.3.16, 3.1.3.48, 3.1.3.67]
  PLAT (105071263): tissue-type plasminogen activator [K01343; EC 3.4.21.68]
  PLAU (105075359): urokinase-type plasminogen activator [K01348; EC 3.4.21.73]
  MMP3 (105067594): stromelysin-1 [K01394; EC 3.4.24.17]
  MMP9 (105071885): matrix metalloproteinase-9 [K01403; EC 3.4.24.35]
  CTNNB1 (105061760): catenin beta-1 [K02105]
  BAD (105070634): bcl2-associated agonist of cell death isoform X1 [K02158]
  BCL2 (105073903): LOW QUALITY PROTEIN: apoptosis regulator Bcl-2 [K02161]
  CDK2 (105075910): cyclin-dependent kinase 2 isoform X1 [K02206; EC 2.7.11.22]
  NFKB1 (105067913): nuclear factor NF-kappa-B p105 subunit isoform X1 [K02580]
  TCF7 (105082121): transcription factor 7 [K02620]
  PIK3R1 (105064416): phosphatidylinositol 3-kinase regulatory subunit alpha [K02649]
  PIK3R3 (105065663): phosphatidylinositol 3-kinase regulatory subunit gamma [K02649]
  PIK3R2 (105082679): phosphatidylinositol 3-kinase regulatory subunit beta [K02649]
  HRAS (105069943): GTPase HRas isoform X1 [K02833]
  GSK3B (105081598): glycogen synthase kinase-3 beta isoform X1 [K03083; EC 2.7.11.26]
  SOS2 (105078489): son of sevenless homolog 2 [K03099]
  SOS1 (105078987): son of sevenless homolog 1 [K03099]
  HSP90AA1 (105079942): heat shock protein HSP 90-alpha [K04079]
  HSP90AB1 (105083823): heat shock protein HSP 90-beta [K04079]
  EGF (105067960): pro-epidermal growth factor isoform X1 [K04357]
  PDGFA (105077813): platelet-derived growth factor subunit A [K04359]
  EGFR (105067674): epidermal growth factor receptor [K04361; EC 2.7.10.1]
  FGFR1 (105071441): fibroblast growth factor receptor 1 [K04362; EC 2.7.10.1]
  PDGFRA (105077672): platelet-derived growth factor receptor alpha [K04363; EC 2.7.10.1]
  GRB2 (105065653): growth factor receptor-bound protein 2 [K04364]
  BRAF (105063019): serine/threonine-protein kinase B-raf [K04365; EC 2.7.11.1]
  RAF1 (105067475): RAF proto-oncogene serine/threonine-protein kinase isoform X1 [K04366; EC 2.7.11.1]
  MAP2K1 (105069422): dual specificity mitogen-activated protein kinase kinase 1 [K04368; EC 2.7.12.2]
  MAP2K2 (105078209): dual specificity mitogen-activated protein kinase kinase 2 [K04369; EC 2.7.12.2]
  MAPK1 (105069349): mitogen-activated protein kinase 1 [K04371; EC 2.7.11.24]
  MAPK3 (105082839): mitogen-activated protein kinase 3 [K04371; EC 2.7.11.24]
  ATF4 (105073101): cyclic AMP-dependent transcription factor ATF-4 [K04374]
  IL1R2 (105072216): interleukin-1 receptor type 2 [K04387]
  CASP9 (105070945): caspase-9 [K04399; EC 3.4.22.62]
  TP53 (105077515): cellular tumor antigen p53 [K04451]
  AKT2 (105062855): RAC-beta serine/threonine-protein kinase [K04456; EC 2.7.11.1]
  AKT1 (105079975): RAC-alpha serine/threonine-protein kinase [K04456; EC 2.7.11.1]
  AKT3 (105083596): RAC-gamma serine/threonine-protein kinase [K04456; EC 2.7.11.1]
  CHUK (105081887): inhibitor of nuclear factor kappa-B kinase subunit alpha [K04467; EC 2.7.11.10]
  TCF7L1 (105072093): transcription factor 7-like 1 [K04490]
  TCF7L2 (105080737): transcription factor 7-like 2 isoform X1 [K04491]
  LEF1 (105067944): lymphoid enhancer-binding factor 1 isoform X1 [K04492]
  CREBBP (105064798): CREB-binding protein [K04498; EC 2.3.1.48]
  EP300 (105073084): LOW QUALITY PROTEIN: histone acetyltransferase p300 [K04498; EC 2.3.1.48]
  CCND1 (105070367): G1/S-specific cyclin-D1 [K04503]
  GRM1 (105077300): metabotropic glutamate receptor 1 isoform X1 [K04603]
  GRM5 (105083519): LOW QUALITY PROTEIN: metabotropic glutamate receptor 5 [K04604]
  NFKBIA (105079152): NF-kappa-B inhibitor alpha [K04734]
  RELA (105070689): transcription factor p65 [K04735]
  ERBB2 (105073259): LOW QUALITY PROTEIN: receptor tyrosine-protein kinase erbB-2 [K05083; EC 2.7.10.1]
  INSRR (105068104): insulin receptor-related protein [K05086; EC 2.7.10.1]
  IGF1R (105075161): insulin-like growth factor 1 receptor [K05087; EC 2.7.10.1]
  PDGFRB (105074292): platelet-derived growth factor receptor beta [K05089; EC 2.7.10.1]
  FGFR2 (105080789): fibroblast growth factor receptor 2 [K05093; EC 2.7.10.1]
  PDGFD (105067589): platelet-derived growth factor D isoform X1 [K05450]
  PDGFC (105069374): platelet-derived growth factor C [K05450]
  IGF1 (105075052): insulin-like growth factor I isoform X1 [K05459]
  CREB1 (105072963): cyclic AMP-responsive element-binding protein 1 isoform X1 [K05870]
  PDPK1 (105064838): 3-phosphoinositide-dependent protein kinase 1 [K06276; EC 2.7.11.1]
  RB1 (105066145): retinoblastoma-associated protein [K06618]
  E2F3 (105061681): transcription factor E2F3 [K06620]
  CDKN1B (105062235): cyclin-dependent kinase inhibitor 1B [K06624]
  CDKN1A (105064166): cyclin-dependent kinase inhibitor 1 [K06625]
  CCNE1 (105064984): G1/S-specific cyclin-E1 [K06626]
  CCNE2 (105079607): G1/S-specific cyclin-E2 [K06626]
  MDM2 (105081337): E3 ubiquitin-protein ligase Mdm2 isoform X1 [K06643; EC 2.3.2.27]
  FOXO1 (105066187): forkhead box protein O1 [K07201]
  MTOR (105070974): serine/threonine-protein kinase mTOR [K07203; EC 2.7.11.1]
  IKBKB (105071245): inhibitor of nuclear factor kappa-B kinase subunit beta [K07209; EC 2.7.11.10]
  IKBKG (105076053): NF-kappa-B essential modulator [K07210]
  IKBKG (105076396): inhibitor of nuclear factor kappa-B kinase subunit gamma [K07210]
  KRAS (105062297): GTPase KRas [K07827]
  NRAS (105079555): GTPase NRas [K07828]
  AR (105083716): LOW QUALITY PROTEIN: androgen receptor [K08557]
  TGFA (105075786): protransforming growth factor alpha [K08774]
  ARAF (105079376): LOW QUALITY PROTEIN: serine/threonine-protein kinase A-Raf [K08845; EC 2.7.11.1]
  CREB5 (105082021): cyclic AMP-responsive element-binding protein 5 isoform X1 [K09047]
  CREB3L2 (105063046): cyclic AMP-responsive element-binding protein 3-like protein 2 [K09048]
  CREB3 (105067333): LOW QUALITY PROTEIN: cyclic AMP-responsive element-binding protein 3 [K09048]
  CREB3L4 (105068196): cyclic AMP-responsive element-binding protein 3-like protein 4 isoform X1 [K09048]
  CREB3L1 (105076770): cyclic AMP-responsive element-binding protein 3-like protein 1 [K09048]
  CREB3L3 (105078379): cyclic AMP-responsive element-binding protein 3-like protein 3 [K09048]
  ZEB1 (105071761): zinc finger E-box-binding homeobox 1 [K09299]
  NKX3-1 (105069033): homeobox protein Nkx-3.1 [K09348]
  E2F2 (105071122): transcription factor E2F2 [K09389]
  ERG (105081118): transcriptional regulator ERG isoform X1 [K09435]
  HSP90B1 (105081297): endoplasmin [K09487]
  SRD5A2 (105063794): 3-oxo-5-alpha-steroid 4-dehydrogenase 2 [K12344; EC 1.3.1.22]
  105083285: folate receptor alpha-like [K13649]
  FOLR1 (105083286): folate receptor alpha [K13649]
  FOLR2 (105083288): folate receptor beta [K13649]
  FOLH1 (105083514): putative N-acetylated-alpha-linked acidic dipeptidase [K14592; EC 3.4.17.21]
  SLC19A1 (105078056): LOW QUALITY PROTEIN: folate transporter 1 [K14609]
  SLC46A1 (105071577): proton-coupled folate transporter [K14613]
  ETV5 (105072321): ETS translocation variant 5 [K15593]
  SPINT1 (105077049): Kunitz-type protease inhibitor 1 [K15619]
  PDGFB (105073106): platelet-derived growth factor subunit B [K17386]
  E2F1 (105073627): transcription factor E2F1 [K17454]
  105070345: glutathione S-transferase P-like [K23790; EC 2.5.1.18]
  105070346: glutathione S-transferase P [K23790; EC 2.5.1.18]

Name of this pathway: Prostate cancer - Camelus bactrianus (Bactrian camel)
KEGG pathway cbai05215
Class: Human Diseases > Cancer: specific types
